Organism: Legionella pneumophila sub pneumophila Philadelphia 1, genome GCF_000008485.1 (Gammaproteobacteria); 7 of 37 orthologous groups of one pathway present.

- FlgN, Flagellar biosynthesis/type III secretory pathway chaperone FlgN (COG3418): LPG_RS04500 (WP_010946641.1, 165 aa)
- MltE, Lytic murein transglycosylase or regulatory protein (may contain LysM/invasin domain), includes type III secretion system proteins IagB/IpgF/YsaH (COG0741): LPG_RS03290 (WP_025862502.1, 593 aa), LPG_RS05580 (WP_010946856.1, 442 aa), LPG_RS06480 (WP_010947025.1, 479 aa)
- SctL, Flagellar biosynthesis/Type III secretion system stator protein FliH/YscL/OrgB/HrpE, SctL family (COG1317): LPG_RS08805 (WP_010947484.1, 212 aa)
- SctN, Flagellar biosynthesis/Type III secretion system ATPase FliI/YscN/InvC/EscN, SctN family (COG1157): LPG_RS08800 (WP_011946712.1, 449 aa)
- SctQ, Flagellar biosynthesis/Type III secretion system protein FliN/YscQ/SpaO/HrcQ, SctQ family (COG1886): LPG_RS08970 (WP_010947517.1, 109 aa)
- YlqH, Type III secretion system substrate exporter, FlhB-like (COG2257): LPG_RS13035 (WP_011947507.1, 88 aa)
- YopM, Type III secretion system effector YopM, contains leucine-rich repeats (COG4886): LPG_RS09480 (WP_010947607.1, 573 aa)
Not found in this genome: LcrH (COG6021), LcrQ (COG6030), SctA (COG6009), SctB (COG6010), SctD (COG6011), SctE (COG5613), SctF (COG6012), SctG (COG3126), SctI (COG6013), SctJ (COG4669), SctK (COG6014), SctO (COG6015), SctP (COG6016), SctR (COG4790), SctS (COG4794), SctT (COG4791), SctU (COG4792), SctV (COG4789), SctW (COG6017), SycN (COG6023), TyeA (COG6024), YopE (COG6025), YopH (COG5599), YopP (COG6026), YopR (COG6028), YopT (COG6029), YscB (COG6020), YscE (COG6019), YscG (COG6018), YscX (COG6022)

Pathway or system: Type III secretion system.
